Naphthalene degradation in Novosphingobium sp. PP1Y
Subsystem of Path2Models BMID000000140260, a genome-scale metabolic model of Novosphingobium sp. PP1Y. It holds 4 reactions and 4 genes.
The model assigns no subsystems; reactions are grouped by the KEGG pathway of their KEGG reaction, so a group may be only a fragment of its pathway. Arrows are two-way because the pipeline did not curate directions.

reaction | equation | compartment | EC | gene rule | PMID
1-hydroxymethylnaphthalene:NAD+ oxidoreductase | H(+) + NADH(2-) + 1-naphthaldehyde ⇌ (1-naphthyl)methanol + NAD(+) | intracellular | 1.1.1.1 | PP1Y_AT22926 or PP1Y_AT34984 or PP1Y_AT9397 | -
(2-naphthyl)methanol:NAD+ oxidoreductase | H(+) + NADH(2-) + 2-naphthaldehyde ⇌ (2-naphthyl)methanol + NAD(+) | intracellular | 1.1.1.1, 1.1.1.90 | PP1Y_AT22926 or PP1Y_AT34984 or PP1Y_AT9397 | -
salicylate,NADH:oxygen oxidoreductase (1-hydroxylating,decarboxylating) | 2 H(+) + NADH(2-) + dioxygen + 4-methylsalicylate ⇌ CO(2) + H2O + NAD(+) + 4-methylcatechol | intracellular | 1.14.13.1 | MetaCyc_GJD2_1149_MONOMER | -
salicylate,NADH:oxygen oxidoreductase (1-hydroxylating, decarboxylating) | 2 H(+) + NADH(2-) + salicylate + dioxygen ⇌ CO(2) + catechol + H2O + NAD(+) | intracellular | 1.14.13.1 | MetaCyc_GJD2_1149_MONOMER | -